Alternate Carbon Metabolism in Pantoea septica LMG 5345
Subsystem of EMBL GEMs Pantoea septica LMG 5345, a genome-scale metabolic model of Pantoea septica LMG 5345. It holds 134 reactions and 122 genes.
The model file names no subsystems; reactions are grouped by the subsystem or pathway that their identifiers have in BiGG, VMH, KEGG or MetaCyc, so a group may be only a fragment of its pathway.

1. 2-dehydro-D-gluconate reductase (NADH)
   H+ + NADH + 2-Dehydro-D-gluconate -> D-Gluconate + NAD+  (cytosol)
   Genes: WP_084884293.1

2. 5-dehydro-D-gluconate reductase, EC 1.1.1.69
   5-Dehydro-D-gluconate + H+ + NADPH <-> D-Gluconate + NADP+  (cytosol)
   Genes: WP_084884733.1 or WP_084885167.1

3. Gluconokinase, EC 2.7.1.12
   ATP + D-Gluconate -> 6-Phospho-D-gluconate + ADP + H+  (cytosol)
   Genes: WP_033792633.1

4. 2-dehydro-D-gluconate reductase (NADPH), EC 1.1.1.215
   H+ + NADPH + 2-Dehydro-D-gluconate -> D-Gluconate + NADP+  (cytosol)
   Genes: WP_084884293.1

5. Arabinose-5-phosphate isomerase, EC 5.3.1.13
   D-Ribulose 5-phosphate <-> D-Arabinose 5-phosphate  (cytosol)
   Genes: WP_084885265.1

6. Alpha-amylase
   1,4-alpha-D-glucan -> Maltohexaose  (cytosol)
   Genes: WP_033791346.1

7. Amylomaltase (maltohexaose), EC 2.4.1.25
   Maltose + Maltohexaose -> D-Glucose + Maltoheptaose  (cytosol)
   Genes: WP_084885383.1

8. Xylose isomerase, EC 5.3.1.5
   D-Glucose <-> D-Fructose  (cytosol)
   Genes: WP_084884270.1

9. Hexokinase (D-fructose:ATP), EC 2.7.1.4
   ATP + D-Fructose -> ADP + D-Fructose 6-phosphate + H+  (cytosol)
   Genes: WP_084883899.1 or WP_084885414.1

10. D-fructose 6-phosphate phosphatase
   D-Fructose 6-phosphate + H2O -> D-Fructose + Phosphate  (cytosol)
   Genes: WP_033788893.1

11. Mannitol-1-phosphate 5-dehydrogenase, EC 1.1.1.17
   D-Mannitol 1-phosphate + NAD+ <-> D-Fructose 6-phosphate + H+ + NADH  (cytosol)
   Genes: WP_084884245.1

12. Mannose-6-phosphate isomerase, EC 5.3.1.8
   D-Mannose 6-phosphate <-> D-Fructose 6-phosphate  (cytosol)
   Genes: WP_084882038.1 or WP_084883284.1

13. Maltodextrin glucosidase (maltoheptaose), EC 3.2.1.20
   H2O + Maltoheptaose -> D-Glucose + Maltohexaose  (cytosol)
   Genes: WP_084883338.1

14. Maltodextrin glucosidase (maltohexaose), EC 3.2.1.20
   H2O + Maltohexaose -> D-Glucose + Maltopentaose  (cytosol)
   Genes: WP_084883338.1

15. Amylomaltase (maltopentaose), EC 2.4.1.25
   Maltose + Maltopentaose -> D-Glucose + Maltohexaose  (cytosol)
   Genes: WP_084885383.1

16. Maltodextrin phosphorylase (maltohexaose), EC 2.4.1.1
   Maltohexaose + Phosphate <-> D-Glucose 1-phosphate + Maltopentaose  (cytosol)
   Genes: WP_084885385.1

17. Maltodextrin phosphorylase (maltopentaose), EC 2.4.1.1
   Maltopentaose + Phosphate <-> D-Glucose 1-phosphate + Maltotetraose  (cytosol)
   Genes: WP_084885385.1

18. Maltodextrin phosphorylase (maltoheptaose), EC 2.4.1.1
   Maltoheptaose + Phosphate <-> D-Glucose 1-phosphate + Maltohexaose  (cytosol)
   Genes: WP_084885385.1

19. Phosphoglucomutase, EC 5.4.2.5
   D-Glucose 1-phosphate <-> D-Glucose 6-phosphate  (cytosol)
   Genes: WP_033791977.1 or WP_033792967.1 or WP_084885336.1

20. Alpha,alpha-trehalose-phosphate synthase (UDP-forming), EC 2.4.1.15
   D-Glucose 6-phosphate + UDPglucose -> H+ + Alpha,alpha'-Trehalose 6-phosphate + UDP  (cytosol)
   Genes: WP_084882351.1

21. Trehalose-phosphatase, EC 3.1.3.12
   H2O + Alpha,alpha'-Trehalose 6-phosphate -> Phosphate + Trehalose  (cytosol)
   Genes: WP_033791328.1 or WP_084882351.1

22. Maltose trehalose isomerase, EC 5.4.99.16
   Trehalose <-> Maltose  (cytosol)
   Genes: WP_084885233.1

23. Amylomaltase (maltotriose), EC 2.4.1.25
   Maltose + Maltotriose -> D-Glucose + Maltotetraose  (cytosol)
   Genes: WP_084885383.1

24. Amylomaltase (maltotetraose), EC 2.4.1.25
   Maltose + Maltotetraose -> D-Glucose + Maltopentaose  (cytosol)
   Genes: WP_084885383.1

25. Maltodextrin glucosidase (maltopentaose), EC 3.2.1.74
   H2O + Maltopentaose -> D-Glucose + Maltotetraose  (cytosol)
   Genes: WP_084883338.1

26. Maltodextrin glucosidase (maltotetraose)
   H2O + Maltotetraose -> D-Glucose + Maltotriose  (cytosol)
   Genes: WP_084883338.1

27. Maltodextrin glucosidase (maltotriose), EC 3.2.1.20
   H2O + Maltotriose -> D-Glucose + Maltose  (cytosol)
   Genes: WP_084883338.1

28. Alpha,alpha-trehalase, EC 3.2.1.28
   H2O + Trehalose -> 2 D-Glucose  (cytosol)
   Genes: WP_033792175.1

29. UDPglucose--hexose-1-phosphate uridylyltransferase, EC 2.7.7.12
   Alpha-D-Galactose 1-phosphate + UDPglucose <-> D-Glucose 1-phosphate + UDPgalactose  (cytosol)
   Genes: WP_084885592.1

30. UDPglucose 4-epimerase, EC 5.1.3.2
   UDPglucose <-> UDPgalactose  (cytosol)
   Genes: WP_084885523.1

31. Alpha-amylase (periplasm)
   1,4-alpha-D-glucan -> Maltohexaose  (periplasm)
   Genes: WP_048785050.1

32. Arbutin 6-phosphate glucohydrolase, EC 3.2.1.86
   Arbutin 6-phosphate + H2O -> D-Glucose 6-phosphate + Hydroquinone  (cytosol)
   Genes: WP_084882137.1 or WP_084886134.1

33. N-acetylmuramate 6-phosphate hydrolase, EC 4.2.1.126
   N-acetylmuramate 6-phosphate + H2O -> N-Acetyl-D-glucosamine 6-phosphate + D-Lactate  (cytosol)
   Genes: WP_084884903.1

34. N-acetylglucosamine-6-phosphate deacetylase, EC 3.5.1.25
   N-Acetyl-D-glucosamine 6-phosphate + H2O -> Acetate + D-Glucosamine 6-phosphate  (cytosol)
   Genes: WP_033788941.1

35. Glucosamine-6-phosphate deaminase, EC 3.5.99.6
   D-Glucosamine 6-phosphate + H2O -> D-Fructose 6-phosphate + Ammonium  (cytosol)
   Genes: nagB [WP_033751778_1]

36. N-acetylmannosamine 6-phosphate epimerase, EC 5.1.3.9
   N-Acetyl-D-mannosamine 6-phosphate <-> N-Acetyl-D-glucosamine 6-phosphate  (cytosol)

37. N-Acetylneuraminate lyase, EC 4.1.3.3
   N-Acetylneuraminate -> N-Acetyl-D-mannosamine + Pyruvate  (cytosol)

38. N-acetyl-D-mannosamine kinase, EC 2.7.1.60
   N-Acetyl-D-mannosamine + ATP -> N-Acetyl-D-mannosamine 6-phosphate + ADP + H+  (cytosol)

39. 2-dehydro-3-deoxy-6-phosphogalactonate aldolase, EC 4.1.2.55
   2-Dehydro-3-deoxy-D-galactonate 6-phosphate <-> Glyceraldehyde 3-phosphate + Pyruvate  (cytosol)
   Genes: WP_033790176.1

40. Tagatose-bisphosphate aldolase, EC 4.1.2.40
   D-Tagatose 1,6-biphosphate <-> Dihydroxyacetone phosphate + Glyceraldehyde 3-phosphate  (cytosol)

41. Glycerol-3-phosphate dehydrogenase (NADP), EC 1.1.1.94
   Glycerol 3-phosphate + NADP+ <-> Dihydroxyacetone phosphate + H+ + NADPH  (cytosol)
   Genes: WP_084883597.1

42. Rhamnulose-1-phosphate aldolase, EC 4.1.2.19
   L-Rhamnulose 1-phosphate <-> Dihydroxyacetone phosphate + L-Lactaldehyde  (cytosol)
   Genes: WP_033790082.1 or WP_033793260.1

43. Lactaldehyde dehydrogenase, EC 1.2.1.22
   H2O + L-Lactaldehyde + NAD+ -> 2 H+ + L-Lactate + NADH  (cytosol)
   Genes: WP_084882103.1 or WP_084883694.1 or WP_084886213.1

44. Lacaldehyde reductase (S-propane-1,2-diol forming), EC 1.1.1.77
   H+ + L-Lactaldehyde + NADH <-> (S)-Propane-1,2-diol + NAD+  (cytosol)
   Genes: WP_084882006.1

45. Methylisocitrate lyase, EC 4.1.3.30
   Methylisocitrate <-> Pyruvate + Succinate  (cytosol)

46. Alcohol dehydrogenase (glycerol), EC 1.1.1.72
   D-Glyceraldehyde + H+ + NADH <-> Glycerol + NAD+  (cytosol)
   Genes: FX113_RS15745 [WP_033750320_1]

47. Glycerol kinase, EC 2.7.1.30
   ATP + Glycerol -> ADP + Glycerol 3-phosphate + H+  (cytosol)
   Genes: WP_033792838.1 or WP_084881880.1

48. Glycerol-3-phosphatase, EC 3.1.3.21
   Glycerol 3-phosphate + H2O -> Glycerol + Phosphate  (cytosol)
   Genes: WP_033788893.1 or WP_084886100.1

49. Alcohol dehydrogenase (butanol), EC 1.1.1, 1.1.1.-
   NAD+ + Butanol <-> Butanal + H+ + NADH  (cytosol)
   Genes: WP_084884373.1

50. Aldehyde dehydrogenase (butanal, NAD)
   Butanal + H2O + NAD+ -> Butyrate (n-C4:0) + 2 H+ + NADH  (cytosol)
   Genes: WP_084886213.1

51. Aldehyde dehydrogenase (propanal, NADP)
   H2O + NADP+ + Propanal -> 2 H+ + NADPH + Propionate (n-C3:0)  (cytosol)
   Genes: WP_033789699.1

52. Acetate-CoA ligase (ADP-forming), EC 6.2.1.13
   ATP + CoA + Propionate (n-C3:0) -> ADP + Phosphate + Propanoyl-CoA  (cytosol)
   Genes: WP_033793214.1

53. 2-methylcitrate synthase, EC 2.3.3.5
   H2O + Oxaloacetate + Propanoyl-CoA -> 2-Methylcitrate + CoA + H+  (cytosol)

54. 2-methylcitrate dehydratase, EC 4.2.1.79
   2-Methylcitrate -> Cis-2-Methylaconitate + H2O  (cytosol)

55. 2-methylisocitrate dehydratase, EC 4.2.1.99
   Cis-2-Methylaconitate + H2O <-> Methylisocitrate  (cytosol)
   Genes: WP_084882001.1 or WP_084883662.1

56. Phosphate acetyltransferase, EC 2.3.1.8
   Phosphate + Propanoyl-CoA -> CoA + Propanoyl phosphate  (cytosol)
   Genes: WP_033791647.1

57. Propionate kinase, EC 2.7.2.15
   ADP + Propanoyl phosphate <-> ATP + Propionate (n-C3:0)  (cytosol)
   Genes: WP_033791328.1

58. Allantoate amidohydrolase, EC 3.5.3.9
   Allantoate + 2 H+ + 2 H2O -> CO2 + 2 Ammonium + (-)-Ureidoglycolate  (cytosol)
   Genes: WP_084886003.1

59. Altronate hydrolase, EC 4.2.1.7
   D-Altronate -> 2-Dehydro-3-deoxy-D-gluconate + H2O  (cytosol)
   Genes: WP_084882963.1

60. 2-dehydro-3-deoxygluconokinase, EC 2.7.1.45
   2-Dehydro-3-deoxy-D-gluconate + ATP -> 2-Dehydro-3-deoxy-D-gluconate 6-phosphate + ADP + H+  (cytosol)
   Genes: FX113_RS02640 [WP_084884289_1] or WP_084884609.1

61. L-fucose isomerase, EC 5.3.1.3
   D Arabinose <-> D-Ribulose  (cytosol)
   Genes: WP_084882193.1

62. L-arabinose isomerase, EC 5.3.1.4
   L-Arabinose <-> L-Ribulose  (cytosol)
   Genes: WP_084882026.1

63. L-ribulokinase (L-ribulose), EC 2.7.1.16
   ATP + L-Ribulose -> ADP + H+ + L-Ribulose 5-phosphate  (cytosol)
   Genes: WP_084882027.1

64. L-ribulose-phosphate 4-epimerase, EC 5.1.3.4
   L-Ribulose 5-phosphate <-> D-Xylulose 5-phosphate  (cytosol)
   Genes: WP_084882228.1 or WP_084883656.1

65. 6-phospho-beta-glucosidase
   H2O + 6pgg c -> D-Glucose 6-phosphate + D-Glucose  (cytosol)
   Genes: WP_084886134.1

66. 3,5-cyclic-nucleotide phosphodiesterase
   H2O + Cyclic diguanosine monophosphate -> H+ + 5-Phosphoguanylyl(3->5)guanosine  (cytosol)
   Genes: WP_033791315.1 or WP_033791854.1 or WP_033792920.1 or WP_051563649.1 or WP_051563696.1 or WP_084882248.1 or WP_084883341.1

67. Cytidine hydrolase, EC 3.2.2.8
   Cytidine + H2O -> Cytosine + D-Ribose  (cytosol)
   Genes: WP_084881952.1

68. Ribokinase, EC 2.7.1.15
   ATP + D-Ribose -> ADP + H+ + Alpha-D-Ribose 5-phosphate  (cytosol)
   Genes: WP_033792934.1

69. Phosphopentomutase, EC 5.4.2, 5.4.2.2, 5.4.2.7
   Alpha-D-Ribose 1-phosphate <-> Alpha-D-Ribose 5-phosphate  (cytosol)
   Genes: deoB [WP_033752381_1]

70. Ribose 5-phosphate phosphatase
   H2O + Alpha-D-Ribose 5-phosphate -> Phosphate + D-Ribose  (cytosol)
   Genes: WP_033788893.1

71. Diacetylchitobiose-6-phosphate hydrolase
   Diacetylchitobiose-6-phosphate + H2O -> N-Acetyl-D-glucosamine + N-Acetyl-D-glucosamine 6-phosphate  (cytosol)

72. 2,4-dihydroxyhept-2-ene-1,7-dioic acid aldolase, EC 4.1.2.52
   2,4-Dihydroxyhept-2-enedioate -> Pyruvate + Succinic semialdehyde  (cytosol)
   Genes: WP_084885172.1 or (WP_084881944.1 and WP_084885172.1)

73. Deoxyribokinase, EC 2.7.1.15
   ATP + Deoxyribose -> 2-Deoxy-D-ribose 5-phosphate + ADP + H+  (cytosol)
   Genes: WP_033793224.1

74. Deoxyribose-phosphate aldolase, EC 4.1.2.4
   2-Deoxy-D-ribose 5-phosphate -> Acetaldehyde + Glyceraldehyde 3-phosphate  (cytosol)
   Genes: WP_084883321.1

75. Aldehyde dehydrogenase (acetaldehyde, NAD), EC 1.2.1.5
   Acetaldehyde + H2O + NAD+ -> Acetate + 2 H+ + NADH  (cytosol)
   Genes: WP_033789699.1 or WP_084883208.1 or WP_084886213.1

76. Aldehyde dehydrogenase (acetaldehyde, NADP), EC 1.2.1.5
   Acetaldehyde + H2O + NADP+ -> Acetate + 2 H+ + NADPH  (cytosol)
   Genes: WP_033789699.1

77. Phosphopentomutase 2 (deoxyribose), EC 5.4.2.7
   2-Deoxy-D-ribose 1-phosphate <-> 2-Deoxy-D-ribose 5-phosphate  (cytosol)
   Genes: deoB [WP_033752381_1]

78. D(-)-tartrate dehydratase, EC 4.2.1.81
   D-tartrate -> H2O + Oxaloacetate  (cytosol)
   Genes: WP_033792053.1 or WP_084881888.1

79. Fatty acid oxidation (Butanoyl-CoA )
   Butanoyl-CoA + FAD + H2O + NAD+ -> Acetoacetyl-CoA + FADH2 + H+ + NADH  (cytosol)
   Genes: WP_084884551.1 and WP_084885002.1

80. Beta-fructofuranosidase, EC 3.2.1.26
   H2O + Sucrose 6-phosphate -> D-Fructose + D-Glucose 6-phosphate  (cytosol)
   Genes: WP_084885410.1

81. Formyl-CoA Transferase, EC 2.8.3.16
   Formyl-CoA + Oxalate <-> Formate + Oxalyl-CoA  (cytosol)
   Genes: WP_084881884.1

82. Fructose-1-phosphate kinase, EC 2.7.1.56
   ATP + D-Fructose 1-phosphate -> ADP + D-Fructose 1,6-bisphosphate + H+  (cytosol)
   Genes: WP_033791603.1

83. Glycerol-2-phosphate phosphatase, EC 3.1.3.19
   Glycerol 2-phosphate + H2O -> Glycerol + Phosphate  (cytosol)
   Genes: WP_084885131.1

84. Galactarate dehydratase, EC 4.2.1.42
   D-Galactarate -> 5-Dehydro-4-deoxy-D-glucarate + H2O  (cytosol)
   Genes: WP_084885037.1

85. 5-dehydro-4-deoxyglucarate aldolase, EC 4.1.2.20
   5-Dehydro-4-deoxy-D-glucarate -> 2-Hydroxy-3-oxopropanoate + Pyruvate  (cytosol)
   Genes: WP_033788985.1

86. Hydroxypyruvate isomerase, EC 5.3.1.22
   Hydroxypyruvate <-> 2-Hydroxy-3-oxopropanoate  (cytosol)

87. Tartronate semialdehyde reductase, EC 1.1.1.60
   2-Hydroxy-3-oxopropanoate + H+ + NADH <-> (R)-Glycerate + NAD+  (cytosol)
   Genes: WP_033791506.1 or WP_084885043.1

88. L-galactonate oxidoreductase, EC 1.1.1.
   L-Galactonate + NAD+ -> H+ + NADH + D-Tagaturonate  (cytosol)
   Genes: WP_084882261.1

89. Glucuronate isomerase (D-galacturonate), EC 5.3.1.12
   D-Galacturonate <-> D-Tagaturonate  (cytosol)
   Genes: WP_084882970.1

90. Tagaturonate reductase, EC 1.1.1.58
   D-Altronate + NAD+ <-> H+ + NADH + D-Tagaturonate  (cytosol)
   Genes: WP_084882967.1

91. Galactonate dehydratase, EC 4.2.1.6
   D-Galactonate -> 2-Dehydro-3-deoxy-D-galactonate + H2O  (cytosol)
   Genes: WP_033790176.1 or WP_033790177.1

92. 2-dehydro-3-deoxygalactonokinase, EC 2.7.1.58
   2-Dehydro-3-deoxy-D-galactonate + ATP -> 2-Dehydro-3-deoxy-D-galactonate 6-phosphate + ADP + H+  (cytosol)
   Genes: WP_084884726.1

93. Aldose-1-epimerase, EC 5.1.3.3
   Beta D-Galactose -> D-Galactose  (periplasm)
   Genes: WP_033789042.1 or WP_084885595.1

94. A-galactosidase (melibiose), EC 3.2.1.22
   H2O + Melibiose -> D-Galactose + D-Glucose  (cytosol)
   Genes: WP_084883338.1

95. Galactokinase, EC 2.7.1.6
   ATP + D-Galactose <-> ADP + Alpha-D-Galactose 1-phosphate + H+  (cytosol)
   Genes: WP_033789052.1 or WP_084885520.1

96. Glucarate dehydratase, EC 4.2.1.40
   D-Glucarate -> 5-Dehydro-4-deoxy-D-glucarate + H2O  (cytosol)
   Genes: WP_084885041.1

97. Galactitol-1-phosphate dehydrogenase, EC 1.1.1.251, 1.1.1.
   Galactitol 1-phosphate + NAD+ <-> H+ + NADH + D-Tagatose 6-phosphate  (cytosol)
   Genes: WP_084883845.1

98. Phosphofructokinase, EC 2.7.1.56
   ATP + D-Tagatose 6-phosphate -> ADP + H+ + D-Tagatose 1,6-biphosphate  (cytosol)
   Genes: pfkA [WP_033754393_1] or WP_033791603.1

99. Glucuronate isomerase (D-glucuronate), EC 5.3.1.12
   D-Glucuronate <-> D-Fructuronate  (cytosol)
   Genes: WP_084882970.1

100. Mannonate oxidoreductase, EC 1.1.1.57
   D-Mannonate + NAD+ <-> D-Fructuronate + H+ + NADH  (cytosol)
   Genes: WP_084883839.1

101. Hydroxypyruvate reductase (NADH), EC 1.1.1.81
   H+ + Hydroxypyruvate + NADH -> (R)-Glycerate + NAD+  (cytosol)
   Genes: WP_084881883.1 or WP_084882230.1 or WP_084884293.1 or WP_084884405.1

102. Hydroxypyruvate reductase (NADPH), EC 1.1.1.81
   H+ + Hydroxypyruvate + NADPH -> (R)-Glycerate + NADP+  (cytosol)
   Genes: WP_084881883.1 or WP_084884293.1

103. Ketoinositol reductase
   Myo-Inositol + NADP+ <-> H+ + NADPH + 2-Inosose  (cytosol)
   Genes: WP_033791475.1

104. B-galactosidase, EC 3.2.1.23
   H2O + Lactose -> D-Galactose + D-Glucose  (cytosol)
   Genes: WP_084885623.1

105. B-galactosidase, EC 3.2.1.23
   H2O + Lactose -> D-Galactose + D-Glucose  (periplasm)
   Genes: WP_084885623.1

106. Lyxose isomerase, EC 5.3.1.-
   L-Lyxose -> L-Xylulose  (cytosol)
   Genes: WP_084882099.1

107. L-xylulokinase, EC 2.7.1.53
   ATP + L-Xylulose -> ADP + H+ + L-Xylulose 5-phosphate  (cytosol)
   Genes: WP_084882027.1

108. L-xylulose 5-phosphate 3-epimerase, EC 5.1.3.22
   L-Xylulose 5-phosphate -> L-Ribulose 5-phosphate  (cytosol)

109. Malate decarboxylating oxidoreductase (decarboxylating), EC 1.1.1.83
   D-Malate + NAD+ -> CO2 + NADH + Pyruvate  (cytosol)

110. 2-O-alpha-mannosyl-6-phosphate-D-glycerate hydrolase, EC 3.2.1.170
   H2O + 2(alpha-D-Mannosyl-6-phosphate)-D-glycerate -> (R)-Glycerate + D-Mannose 6-phosphate  (cytosol)

111. Mannose 6-phosphate phosphatase
   H2O + D-Mannose 6-phosphate -> D-Mannose + Phosphate  (cytosol)
   Genes: WP_033788893.1 or WP_033788937.1

112. Hexokinase (D-mannose:ATP), EC 2.7.1.7
   ATP + D-Mannose -> ADP + H+ + D-Mannose 6-phosphate  (cytosol)

113. D-mannonate hydrolyase, EC 4.2.1.8
   D-Mannonate -> 2-Dehydro-3-deoxy-D-gluconate + H2O  (cytosol)
   Genes: WP_084882226.1

114. 2-Oxobutanoate formate lyase, EC 2.3.1.54
   2-Oxobutanoate + CoA -> Formate + Propanoyl-CoA  (cytosol)
   Genes: WP_033791887.1 or (pflA [WP_033751298_1] and WP_084884104.1) or (WP_084881925.1 and WP_084881926.1) or (pflA [WP_033751298_1] and WP_033791887.1 and WP_084884104.1)

115. Phosphoglycolate phosphatase, EC 3.1.3.18
   2-Phosphoglycolate + H2O -> Glycolate + Phosphate  (cytosol)
   Genes: WP_084885214.1 or WP_084886116.1

116. L-rhamnose isomerase, EC 5.3.1.14
   L-Rhamnose <-> L-Rhamnulose  (cytosol)
   Genes: WP_084882099.1

117. Rhamnulokinase, EC 2.7.1.5
   ATP + L-Rhamnulose -> ADP + H+ + L-Rhamnulose 1-phosphate  (cytosol)
   Genes: WP_084882100.1

118. Sucrose hydrolyzing enzyme, EC 3.2.1.48
   H2O + Sucrose -> D-Fructose + D-Glucose  (cytosol)
   Genes: WP_084885410.1

119. Taurine dioxygenase, EC 1.14.11.17
   2-Oxoglutarate + O2 + Taurine -> Aminoacetaldehyde + CO2 + H+ + Sulfite + Succinate  (cytosol)
   Genes: WP_033792561.1

120. Alpha,alpha-trehalase (periplasm), EC 3.2.1.28
   H2O + Trehalose -> 2 D-Glucose  (periplasm)
   Genes: WP_084881882.1

121. UDP-N-acetyl-D-galactosamine pyrophosphohydrolase (periplasm), EC 3.6.1.45
   H2O + UDP-N-acetyl-D-galactosamine -> N-Acetyl-D-galactosamine 1-phosphate + 2 H+ + UMP  (periplasm)
   Genes: WP_084883999.1

122. N-acetyl-D-galactosamine 1-phosphatase (periplasm), EC 3.1.3.10
   N-Acetyl-D-galactosamine 1-phosphate + H2O -> N-Acetyl-D-galactosamine + Phosphate  (periplasm)

123. UDP-N-acetyl-D-glucosamine pyrophosphohydrolase (periplasm), EC 3.6.1.45
   H2O + UDP-N-acetyl-D-glucosamine -> N-Acetyl-D-glucosamine 1-phosphate + 2 H+ + UMP  (periplasm)
   Genes: WP_084883999.1

124. UDPgalactose pyrophosphohydrolase, EC 3.6.1.45
   H2O + UDPgalactose -> Alpha-D-Galactose 1-phosphate + 2 H+ + UMP  (periplasm)
   Genes: WP_084883999.1

125. D-galactose 1-phosphatase, EC 3.1.3.94
   Alpha-D-Galactose 1-phosphate + H2O -> D-Galactose + Phosphate  (periplasm)
   Genes: WP_084884024.1

126. UDPglucose pyrophosphohydrolase, EC 3.6.1.9
   H2O + UDPglucose -> D-Glucose 1-phosphate + 2 H+ + UMP  (periplasm)
   Genes: WP_084883999.1

127. UDP-D-glucuronate pyrophosphohydrolase (periplasm)
   H2O + UDP-D-glucuronate -> D-Glucuronate 1-phosphate + 2 H+ + UMP  (periplasm)
   Genes: WP_084883999.1

128. Uridine hydrolase, EC 3.2.2.3
   H2O + Uridine -> D-Ribose + Uracil  (cytosol)
   Genes: WP_084881952.1

129. Xylose isomerase, EC 5.3.1.5
   D-Xylose <-> D-Xylulose  (cytosol)
   Genes: WP_084884270.1

130. Xylulokinase, EC 2.7.1.17
   ATP + D-Xylulose -> ADP + H+ + D-Xylulose 5-phosphate  (cytosol)
   Genes: WP_084882027.1 or WP_084884267.1

131. Gamma-glutamyl-gamma aminobutyric acid dehydrogenase, EC 1.2.1.-
   Gamma-glutamyl-gamma-butyraldehyde + H2O + NADP+ <-> Gamma-glutamyl-gamma aminobutyric acid + 2 H+ + NADPH  (cytosol)
   Genes: WP_084883208.1

132. Gamma-glutamyl-gamma-aminobutyric acid hydrolase, EC 3.5.1.94
   Gamma-glutamyl-gamma aminobutyric acid + H2O -> 4-Aminobutanoate + L-Glutamate  (cytosol)
   Genes: WP_084883128.1

133. Gamma glutamyl putrescine synthase, EC 6.3.1.11
   ATP + L-Glutamate + Putrescine -> ADP + Gamma-glutamyl-putrescine + H+ + Phosphate  (cytosol)
   Genes: WP_033791509.1

134. Gamma glutamyl putrescine oxidase
   Gamma-glutamyl-putrescine + H2O + O2 -> Gamma-glutamyl-gamma-butyraldehyde + Hydrogen peroxide + Ammonium  (cytosol)
   Genes: WP_084883125.1